Amino acid metabolism > biosynthesis > aspartate family > aspartate-derived amino acids > methionine > S-methylmethionine cycle > homocysteine S-methyltransferase
Medicago truncatula, MapMan bin assignment (PLAZA 5.0)

Identifier: 4.1.2.2.6.3.1
Parent bin: Amino acid metabolism > biosynthesis > aspartate family > aspartate-derived amino acids > methionine > S-methylmethionine cycle

Genes assigned to this bin (3):
- Medtr1g103290
- Medtr7g095280
- Medtr5g056640
